Proteasomal Pup-dependent pathway in Desertihabitans brevis

Class: Protein degradation. Proteins placed by automatic annotation (unreviewed entries).

Other members. Genes: pup (DT076_01630, A0A367YZ39), prcA (DT076_01640, A0A367YZ49), prcB (DT076_01635, A0A367YZB1), pafA (DT076_03280, A0A367Z168)
